Ubiquitin mediated proteolysis - Ovis canadensis (bighorn sheep)
KEGG pathway ocan04120
Organism: Ovis canadensis (bighorn sheep) (Eukaryotes > Animals > Mammals > Artiodactyla)
Derived from the reference map by orthology, which does not show that the pathway is active here.
Only part of this genome's gene assignments is listed here.
Class: Genetic Information Processing > Folding, sorting and degradation

Protein ubiquitination plays an important role in eukaryotic cellular processes. It mainly functions as a signal for 26S proteasome dependent protein degradation. The addition of ubiquitin to proteins being degraded is performed by a reaction cascade consisting of three enzymes, named E1 (ubiquitin activating enzyme), E2 (ubiquitin conjugating enzyme), and E3 (ubiquitin ligase). Each E3 has specificity to its substrate, or proteins to be targeted by ubiquitination. Many E3s are discovered in eukaryotes and they are classified into four types: HECT type, U-box type, single RING-finger type, and multi-subunit RING-finger type. Multi-subunit RING-finger E3s are exemplified by cullin-Rbx E3s and APC/C. They consist of a RING-finger-containing subunit (RBX1 or RBX2) that functions to bind E2s, a scaffold-like cullin molecule, adaptor proteins, and a target recognizing subunit that binds substrates.

Genes
* UBE2R2 (138433358): ubiquitin-conjugating enzyme E2 R [K02207; EC 2.3.2.23]
* CDC34 (138441235): ubiquitin-conjugating enzyme E2 R [K02207; EC 2.3.2.23]
* 138417555: ubiquitin-large subunit ribosomal protein L40e [K02927]
* UBA52 (138440680): ubiquitin-large subunit ribosomal protein L40e [K02927]
* SKP1 (138441294): S-phase kinase-associated protein 1 [K03094]
* 138445783: S-phase kinase-associated protein 1 [K03094]
* TRAF6 (138421202): TNF receptor-associated factor 6 [K03175; EC 2.3.2.27]
* UBA1 (138930289): ubiquitin-activating enzyme E1 [K03178; EC 6.2.1.45]
* CUL1 (138438948): cullin 1 [K03347]
* ANAPC1 (138437177): anaphase-promoting complex subunit 1 [K03348]
* ANAPC2 (138435281): anaphase-promoting complex subunit 2 [K03349]
* CDC27 (138414370): anaphase-promoting complex subunit 3 [K03350]
* ANAPC5 (138422635): anaphase-promoting complex subunit 5 [K03352]
* CDC16 (138446967): anaphase-promoting complex subunit 6 [K03353]
* ANAPC7 (138422642): anaphase-promoting complex subunit 7 [K03354]
* 138428646: anaphase-promoting complex subunit 7 [K03354]
* ANAPC10 (138422187): anaphase-promoting complex subunit 10 [K03357]
* ANAPC11 (138414461): anaphase-promoting complex subunit 11 [K03358]
* CDC26 (138931479): anaphase-promoting complex subunit 12 [K03359]
* 138931489: anaphase-promoting complex subunit 12 [K03359]
* FBXW11 (138421687): F-box and WD-40 domain protein 1/11 [K03362]
* BTRC (138427500): F-box and WD-40 domain protein 1/11 [K03362]
* CDC20 (138439801): cell division cycle 20, cofactor of APC complex [K03363]
* RBX1 (138437942): E3 ubiquitin-protein ligase RBX1 [K03868; EC 2.3.2.32]
* CUL3 (138432935): cullin 3 [K03869]
* VHL (138424650): von Hippel-Lindau disease tumor supressor [K03871]
* ELOB (138428850): elongin-B [K03873]
* UBE2L3 (138422875): ubiquitin-conjugating enzyme E2 L3 [K04552; EC 2.3.2.23]
* UBE2J2 (138416582): ubiquitin-conjugating enzyme E2 J2 [K04554; EC 2.3.2.23]
* UBE2K (138442496): ubiquitin-conjugating enzyme (huntingtin interacting protein 2) [K04649; EC 2.3.2.23]
* SOCS1 (138429661): suppressor of cytokine signaling 1 [K04694]
* SOCS3 (138415360): suppressor of cytokine signaling 3 [K04696]
* PIAS1 (138443326): E3 SUMO-protein ligase PIAS1 [K04706; EC 2.3.2.-]
* CBL (138420750): E3 ubiquitin-protein ligase CBL [K04707; EC 2.3.2.27]
* XIAP (138930474): E3 ubiquitin-protein ligase XIAP [K04725; EC 2.3.2.27]
* WWP2 (138418662): NEDD4-like E3 ubiquitin-protein ligase WWP2 [K05630; EC 2.3.2.26]
* MDM2 (138437407): E3 ubiquitin-protein ligase Mdm2 [K06643; EC 2.3.2.27]
* UBE2D1 (138427820): ubiquitin-conjugating enzyme E2 D [K06689; EC 2.3.2.23]
* UBE2D2 (138441362): ubiquitin-conjugating enzyme E2 D [K06689; EC 2.3.2.23]
* UBE2D3 (138442355): ubiquitin-conjugating enzyme E2 D [K06689; EC 2.3.2.23]
* MID1 (138930135): midline 1 [K08285; EC 2.3.2.27]
* UBC (138422371): ubiquitin B/C [K08770]
* UBB (138447482): ubiquitin B/C [K08770]
* STUB1 (138428686): STIP1 homology and U-box containing protein 1 [K09561; EC 2.3.2.27]
* PML (138423576): E3 SUMO-protein ligase PML [K10054; EC 2.3.2.-]
* FBXO2 (138416485): F-box protein 2 [K10099]
* RCHY1 (138442646): RING finger and CHY zinc finger domain-containing protein 1 [K10144; EC 2.3.2.27]
* FBXW7 (138422161): F-box and WD-40 domain protein 7 [K10260]
* FBXW8 (138422530): F-box and WD-40 domain protein 8 [K10264]
* UBE2G1 (138447385): ubiquitin-conjugating enzyme E2 G1 [K10575; EC 2.3.2.23]
* UBE2H (138439495): ubiquitin-conjugating enzyme E2 H [K10576; EC 2.3.2.23]
* UBE2I (138428943): ubiquitin-conjugating enzyme E2 I [K10577]
* 138438889: ubiquitin-conjugating enzyme E2 I [K10577]
* UBE2M (138419419): ubiquitin-conjugating enzyme E2 M [K10579; EC 2.3.2.34]
* 138425096: ubiquitin-conjugating enzyme E2 N [K10580; EC 2.3.2.23]
* UBE2N (138437253): ubiquitin-conjugating enzyme E2 N [K10580; EC 2.3.2.23]
* UBE2Z (138415089): ubiquitin-conjugating enzyme E2 Z [K10585; EC 2.3.2.23]
* BIRC6 (138437057): baculoviral IAP repeat-containing protein 6 (apollon) [K10586; EC 2.3.2.23]
* UBE3B (138422683): ubiquitin-protein ligase E3 B [K10588; EC 2.3.2.26]
* UBE3C (138439003): ubiquitin-protein ligase E3 C [K10589; EC 2.3.2.26]
* TRIP12 (138434237): E3 ubiquitin-protein ligase TRIP12 [K10590; EC 2.3.2.26]
* UBR5 (138445923): E3 ubiquitin-protein ligase EDD1 [K10593; EC 2.3.2.26]
* HERC2 (138433720): E3 ubiquitin-protein ligase HERC2 [K10595; EC 2.3.2.26]
* UBE4B (138416495): ubiquitin conjugation factor E4 B [K10597; EC 2.3.2.27]
* PRPF19 (138426695): pre-mRNA-processing factor 19 [K10599; EC 2.3.2.27]
* SYVN1 (138427024): E3 ubiquitin-protein ligase synoviolin [K10601; EC 2.3.2.27]
* AIRE (138436452): autoimmune regulator [K10603]
* MGRN1 (138429033): E3 ubiquitin-protein ligase MGRN1 [K10604; EC 2.3.2.27]
* FANCL (138436922): E3 ubiquitin-protein ligase FANCL [K10606; EC 2.3.2.27]
* TRIM32 (138432522): tripartite motif-containing protein 32 [K10607; EC 2.3.2.27]
* TRIM37 (138447161): tripartite motif-containing protein 37 [K10608; EC 2.3.2.27]
* CUL4A (138446725): cullin 4 [K10609]
* CUL4B (138931166): cullin 4 [K10609]
* DDB1 (138426553): DNA damage-binding protein 1 [K10610]
* CUL7 (138425974): cullin 7 [K10613]
* UBA3 (138424561): NEDD8-activating enzyme E1 [K10686; EC 6.2.1.64]
* NEDD4L (138428388): E3 ubiquitin-protein ligase NEDD4-like [K13305; EC 2.3.2.26]
* BIRC2 (138421078): baculoviral IAP repeat-containing protein 2/3 [K16060]
* BIRC3 (138421079): baculoviral IAP repeat-containing protein 2/3 [K16060]
* BIRC7 (138417888): baculoviral IAP repeat-containing protein 7/8 [K16061]
* PIAS2 (138428152): E3 SUMO-protein ligase PIAS2 [K16063; EC 2.3.2.-]
* PIAS3 (138447203): E3 SUMO-protein ligase PIAS3 [K16064; EC 2.3.2.-]
* PIAS4 (138440266): E3 SUMO-protein ligase PIAS4 [K16065; EC 2.3.2.27]
* CBLC (138418155): E3 ubiquitin-protein ligase CBL-C [K22518; EC 2.3.2.27]
* ANAPC16 (138430125): anaphase-promoting complex subunit 16 [K25229]
